Oxidative phosphorylation in Poecilia mexicana

Class: Energy metabolism. Proteins placed by automatic annotation (unreviewed entries).

Member: cytochrome-c oxidase (EC 7.1.1.9). Genes: COI (B9ULG3), L7S1M4, L7S2D6, L7S759, COX1 (A0A023IMM4), A0A190MEA8, A0A190MEB1
  4 Fe(II)-[cytochrome c] + O2 + 8 H(+)(in) = 4 Fe(III)-[cytochrome c] + 2 H2O + 4 H(+)(out) [RHEA:11436]
Other members. Genes: ENSPMEG00000004471.1 (A0A3B3WKL6), ENSPMEG00000012532.1 (A0A3B3X6C0), ENSPMEG00000013312.1 (A0A3B3X895), ENSPMEG00000013948.1 (A0A3B3X9S6), ENSPMEG00000019616.1 (A0A3B3XPK7), ENSPMEG00000003513.1 (A0A3B3Y5V6), ENSPMEG00000003450.1 (A0A3B3Y5X6), ENSPMEG00000006006.1 (A0A3B3Y9M3), ENSPMEG00000011688.1 (A0A3B3YJK5), ENSPMEG00000015497.1 (A0A3B3YRJ3), ENSPMEG00000008254.1 (A0A3B3YSH0), ENSPMEG00000023316.1 (A0A3B3Z401)
